5,6,7,8-tetrahydromethanopterin biosynthesis in Natronomonas pharaonis DSM 2160

Class: Cofactor biosynthesis. Proteins placed by automatic annotation (unreviewed entries).

Member: beta-ribofuranosylphenol 5'-phosphate synthase (EC 2.4.2.54). Genes: NP_4930A (A0A1U7EZ31)
  5-phospho-alpha-D-ribose 1-diphosphate + 4-hydroxybenzoate + H(+) = 4-(beta-D-ribofuranosyl)phenol 5'-phosphate + CO2 + diphosphate [RHEA:48556]
